Organism: Gallus gallus

Receptors in cell-cell communication lists:
FZD1 (Frizzled-1): listed by ConnectomeDB2025; inferred from the human pair; PMID 25605717
FZD2 (Frizzled-2 (Fragment)): listed by ConnectomeDB2025; inferred from the human pair; PMID 25605717, 27036869
FZD4 (Frizzled-4): listed by ConnectomeDB2025; inferred from the human pair; PMID 25605717
FZD5: listed by ConnectomeDB2025; inferred from the human pair; PMID 25605717
FZD7 (Frizzled-7): listed by ConnectomeDB2025; inferred from the human pair; PMID 25605717
FZD8 (Frizzled-8 (Fragment)): listed by ConnectomeDB2025; inferred from the human pair; PMID 20093360, 25605717, 26849959
ROR2: listed by ConnectomeDB2025; inferred from the human pair; PMID 38123680

Ligand: WNT5B